Organism: Edaphobacter modestus. Proteins placed by automatic annotation (unreviewed entries).

Member: lipid IVA 3-deoxy-D-manno-octulosonic acid transferase (EC 2.4.99.12). Genes: BDD14_2159 (A0A4Q7YUP3)
  lipid IVA (E. coli) + CMP-3-deoxy-beta-D-manno-octulosonate = alpha-Kdo-(2->6)-lipid IVA (E. coli) + CMP + H(+) [RHEA:28066]

Pathway: LPS core biosynthesis (bacterial outer membrane biogenesis) in Edaphobacter modestus.
